L-lysine degradation via saccharopine pathway in Mucilaginibacter paludis DSM 18603

Class: Amino-acid degradation. Proteins placed by automatic annotation (unreviewed entries).

Sub-pathway: glutaryl-CoA from L-lysine
Step 6 of 6: dihydrolipoyllysine-residue succinyltransferase (EC 2.3.1.61). Genes: Mucpa_2530 (H1XZK1)
  N(6)-[(R)-dihydrolipoyl]-L-lysyl-[protein] + succinyl-CoA = N(6)-[(R)-S(8)-succinyldihydrolipoyl]-L-lysyl-[protein] + CoA [RHEA:15213]
